Organism: Carica papaya
Source: PapayaCyc enzyme list, placed on PMN pathways by enzyme name (computationally predicted pathway/genome database)

Reaction steps:
1. methylsalicylate + H2O => H+ + salicylate + methanol (EC 3.1.1.1)
   enzyme: methylsalicylate esterase, encoded by evm.TU.contig_37698, EVM.TU.SUPERCONTIG_14.194
2. acibenzolar-S-methyl + H2O => acibenzolar + methanol (EC 3.1.1.1)
   no enzyme is linked to this step in the database

Genes (2): evm.TU.contig_37698, EVM.TU.SUPERCONTIG_14.194

Pathway name: methylsalicylate degradation

Identifier: PWY18C3-24
Pathway class: Metabolic Clusters; Phenylpropanoid Derivative Degradation
Linked pathways: methylsalicylate -> methylsalicylate biosynthesis
Expected taxonomic range: Magnoliopsida
Expected taxonomic range: Magnoliopsida
References: PMID 2088175, 11459065, 7858199, 17746925, 9489012, 12297650, 18631626, 8758979, 8624439, 17108957, 15337097, 17834449, 12837250, 22785561, 22699612, 19820324, 21535470, 25584724, 27303403, 20687805, 19131332, 17916738, 14673096, 12223676, 15668381, 20621100

Summary (from the reference record of this pathway):
The conversion of methylsalicylate to salicylate is part of the systemic acquired resistance (SAR) in plants. Plant defense is based on the interaction between pathogen and host on the molecular level, often referred to as gene-for-gene interaction [PMID 2088175] which elicits a response such as ion flux changes, increased production of reactive oxygen species (ROS) or the release/production of salicylate, nitric oxide and increased expression of pathogen related (PR) genes [PMID 11459065]. The hydroxybenzoate salicylate has been recognized as a stress hormone that functions as a signal in the SAR pathway in plants [PMID 7858199]. It has been proposed to be involved in the activation of plant defensive actions at both the infection as well as distal, uninfected sites, hence acting systemically. Plants attacked by pathogens often accumulate high amounts of salicylate [PMID 17746925]. Salicylate can be metabolized in plants in various ways and may occur as a methylated [PMID 9489012] (see methylsalicylate biosynthesis) or glucose conjugated compound [PMID 12297650] (compare also with phenylpropanoid volatiles glycoconjugation (tomato)). The expression of pathogen related (PR) genes in tobacco when infected with the tobacco mosaic virus (TMV) is similar to PR gene expressions after treatment with exogenous salicylate [PMID 18631626]. At the same time levels of methylsalicylate rise up in response to pathogen invasion. Aside from pathogen infections systemic acquired resistance (SAR) has been reported to be induced by a number of chemicals such as the above mentioned salicylate but also the synthetic compound acibenzolar-S-methyl [PMID 8758979] and at least for local resistance 2,2,2,2'-tetra-fluoroacetophenone [PMID 20687805, 19131332]. The former is widely used in agriculture because of its low toxicological impact on plants compared to commercially used pesticides [PMID 8624439]. The plant immune system is fine-tuned to attacks of pathogens and may respond directly or indirectly in various ways, for instance in form of a hypersensitive response (HR) [PMID 17108957]. There are still many open questions regarding the SAR immune response in plants but a clearer picture of the process has been obtained over the last years (reviewed in [PMID 7858199]). Although salicylate has been reported to be involved in many developmental processes in plants including thermogenesis [PMID 17834449] and stresses of biotic or abiotic nature the main focus of research was upon its role in plant immune responses and respective signaling pathways. The mechanism through which salicylate operates in the SAR immune response appears to be via methylsalicylate, which functions as a mobile signal in the phloem [PMID 17916738] and is re-converted to salicylate at the target issues by the action of the methylsalicylate esterase. The released salicylate then initiates the SAR response and induces the expression of NPR genes [PMID 15337097]. The latter, particularly NPR1 might be induced via redox changes [PMID 12837250] and has also been shown to interact with other NPR genes [PMID 22785561, 22699612]. However, not all immune responses in plants are upregulated in the same way. Some defense related pathways are responsive to salicylate but independent of NPR1 [PMID 19820324, 21535470]. Consequently, salicylate may not act as an receptor in the traditional sense but through many targets in various developmental processes related to biochemistry, physiology and pathology in plants and animals ([PMID 14673096, 25584724] and summarized in [PMID 27303403]). The purified methylsalicylate esterase from Nicotiana tabacum (SABP2) [PMID 12223676] was studied with respect to local and systemic resistance against the tobacco mosaic virus (TMV) [PMID 14673096]. Biochemical and structural research of the protein revealed the high affinity towards salicylate which allows the regulation of the enzyme at distal, unaffected tissues. The catalytic triad characteristic for the α/β hydrolase superfamily (Ser-81, His-238, and Asp-210) was present in SABP2 with Ser-81 being determined as essential for esterase activity [PMID 15668381]. The SABP2 encoded protein was shown to also catalyze the conversion of acibenzolar-S-methyl to acibenzolar. Interestingly, SABP2 silenced plants treated with acibenzolar-S-methyl (ASM) were unable to induce the expression of pathogenesis related (PR) genes, especially PR-1 whereas the same plants treated with the esterase product, i.e. acibenzolar elicit a SAR response. This indicates that the SABP2 encoded methylsalicylate esterase does not act as receptor in the SAR immune response but rather as a biochemical mediator in the SAR signaling pathway [PMID 20621100]. In contrast to tobacco which has very low concentrations of salicylate in non-induced tissues, potato (Solanum tuberosum) contains naturally rather high amounts of salicylate. Nevertheless, the methylsalicyl esterase (MES1) characterized from potato exhibited not only comparable biochemical properties but also, via its catalyzed reaction to form salicylate from methylsalicylate, elicited corresponding immune responses in this plant. In general, silencing of MES1 in Solanum tuberosum resulted in a different SAR, increased the level of methylsalicylate at induced leaves under concurrent decreased levels of salicylate at distal, untreated tissues and diminished the expression of pathogen-related (PR) genes, e.g. PR-1 [PMID 20687805].
